Starch and sucrose metabolism in Gardnerella bretellae
Subsystem of 698961.3 (emmamglass/bacterialvaginosis_interactions), a genome-scale metabolic model of Gardnerella bretellae. It holds 12 reactions and 13 genes.
The model file names no subsystems; reactions are grouped by the subsystem or pathway that their identifiers have in BiGG, VMH, KEGG or MetaCyc, so a group may be only a fragment of its pathway.
Identifiers like now:GBF35_11770 are KEGG genes, often of other species, which seem to stand in for this genome's matching genes.

reaction | equation | compartment | EC | gene rule | PMID
rxn06403_c: D-Glucoside glucohydrolase | D-Glucoside + H2O <=> ROH + D-Glucose | cytosol | 3.2.1.21 | now:GBF35_11770 | -
rxn03487_c: 1,4-beta-D-Glucan glucohydrolase | Celloheptaose + H2O <=> Cellohexaose + D-Glucose | cytosol | 3.2.1.74 | - | -
rxn02696_c: 1,4-beta-D-Glucan glucohydrolase | Cellopentaose + H2O <=> D-Glucose + Cellotetraose | cytosol | 3.2.1.74 | - | -
rxn15522_c: 1,4-beta-D-Glucan glucohydrolase | H2O + Cellohexaose <=> Cellopentaose + beta-D-Glucose | cytosol | 3.2.1.74 | - | -
rxn33580_c: Cellobiose Glucohydrolase | CELB + H2O <=> 2 beta-D-Glucose | cytosol | 3.2.1.21 | now:GBF35_11770 | -
rxn15233_c: Isomaltose 6-alpha-D-glucanohydrolase | Brachiose + H2O <=> beta-D-Glucose + ALPHA-D-GLUCOSE | cytosol | 3.2.1.10 | gva:HMPREF0424_1332 | -
rxn32595_c: maltose glucohydrolase | H2O + Maltose <=> 2 ALPHA-D-GLUCOSE | cytosol | 3.2.1.20 | gwc:GWCH70_0704 | -
rxn28256_c: R06088 | H2O + Sucrose <=> FRUCTOSE + ALPHA-D-GLUCOSE | cytosol | 3.2.1.20, 3.2.1.26, 3.2.1.48 | gwc:GWCH70_0704 | -
rxn38344_c: Hexokinase | ATP + FRUCTOSE <=> ADP + H+ + 6-O-phosphonato-beta-D-fructofuranose | cytosol | 2.7.1.1, 2.7.1.4 | gva:HMPREF0424_0462 | -
rxn01967_c: beta-D-Glucose 1-phosphate 1,6-phosphomutase | beta-D-Glucose 1-phosphate <=> beta-D-Glucose 6-phosphate | cytosol | 5.4.2.6 | bvv:BHK69_26405 or aarg:Aargi30884_05980 | -
rxn15226_c: Maltose alpha-D-glucosylmutase | Maltose <=> TRHL | cytosol | 5.4.99.16 | gva:HMPREF0424_1294 | -
rxn31426_c: 1,4-alpha-D-Glucan:orthophosphate alpha-D-glucosyltransferase | Amylose + Glucose-1-phosphate <=> Phosphate + Starch | cytosol | 2.4.1.1 | gva:HMPREF0424_0023 or gvg:HMPREF0421_21227 or gvh:HMPREF9231_0306 or gva:HMPREF0424_0251 or gva:HMPREF0424_1299 or gva:HMPREF0424_1298 | -